Organism: Anopheles melas. Proteins placed by automatic annotation (unreviewed entries).

Sub-pathway: S-adenosylmethioninamine from S-adenosyl-L-methionine
Step 1 of 1: adenosylmethionine decarboxylase (EC 4.1.1.50). Genes: AMEC022380 (A0A182UL56)
  S-adenosyl-L-methionine + H(+) = S-adenosyl 3-(methylsulfanyl)propylamine + CO2 [RHEA:15981]

Pathway: S-adenosylmethioninamine biosynthesis (amine and polyamine biosynthesis) in Anopheles melas.
